L-homocysteine biosynthesis in Roseibium marinum

Class: Amino-acid biosynthesis. Proteins placed by automatic annotation (unreviewed entries).

Sub-pathway: L-homocysteine from S-adenosyl-L-homocysteine
Step 1 of 1: adenosylhomocysteinase (EC 3.13.2.1). Genes: ahcY (CLV41_101562, A0A2S3V2B5)
  S-adenosyl-L-homocysteine + H2O = L-homocysteine + adenosine [RHEA:21708]
